Organism: Streptomyces glebosus. Proteins placed by automatic annotation (unreviewed entries).

Sub-pathway: 7,8-diaminononanoate from 8-amino-7-oxononanoate (SAM route)
Step 1 of 1: adenosylmethionine--8-amino-7-oxononanoate transaminase (EC 2.6.1.62). Genes: bioA (Sgleb_04360, A0A640SLQ1)
  (8S)-8-amino-7-oxononanoate + S-adenosyl-L-methionine = S-adenosyl-4-methylsulfanyl-2-oxobutanoate + (7R,8S)-7,8-diammoniononanoate [RHEA:16861]

Sub-pathway: biotin from 7,8-diaminononanoate
Step 1 of 2: dethiobiotin synthase (EC 6.3.3.3). Genes: bioD (Sgleb_04370, A0A640SN16)
  (7R,8S)-7,8-diammoniononanoate + CO2 + ATP = (4R,5S)-dethiobiotin + ADP + phosphate + 3 H(+) [RHEA:15805]
Step 2 of 2: biotin synthase (EC 2.8.1.6). Genes: bioB (Sgleb_04350, A0A640SMT2)
  (4R,5S)-dethiobiotin + (sulfur carrier)-SH + 2 reduced [2Fe-2S]-[ferredoxin] + 2 S-adenosyl-L-methionine = (sulfur carrier)-H + biotin + 2 5'-deoxyadenosine + 2 L-methionine + 2 oxidized [2Fe-2S]-[ferredoxin] [RHEA:22060]

Pathway: biotin biosynthesis (cofactor biosynthesis) in Streptomyces glebosus.
